Oxidoreductases: acting on the CH-NH group of donors (EC 1.5) in the metabolic network seed_Seed71421_1 of Haemophilus influenzae (strain ATCC 51907 / DSM 11121 / KW20 / Rd)

- L-Proline:NADP+ 5-oxidoreductase (rxn00931): L-proline + NADP(+) <=> (S)-1-pyrroline-5-carboxylate + NADPH + 2 H(+) [cytoplasm]. Genes: peg.289. EC 1.5.1.2
- L-Proline:NAD+ 5-oxidoreductase (rxn00929): L-proline + NAD(+) <=> NADH + (S)-1-pyrroline-5-carboxylate + 2 H(+) [cytoplasm]. Genes: peg.289. EC 1.5.1.2
- 5-methyltetrahydrofolate:NAD+ oxidoreductase (rxn04954): NADH + (6R)-5,10-methylene-5,6,7,8-tetrahydrofolate + H(+) <=> (6S)-5-methyl-5,6,7,8-tetrahydrofolate + NAD(+) [cytoplasm]. Genes: peg.1378. EC 1.5.1.54
- 5-methyltetrahydrofolate:NADP+ oxidoreductase (rxn00910): (6R)-5,10-methylene-5,6,7,8-tetrahydrofolate + NADPH + H(+) <=> (6S)-5-methyl-5,6,7,8-tetrahydrofolate + NADP(+) [cytoplasm]. Genes: peg.1378. EC 1.5.1.53, 1.5.1.20
- 5,6,7,8-tetrahydrobiopterin:NAD+ oxidoreductase (rxn01313): NADH + H(+) + (6R)-L-erythro-6,7-dihydrobiopterin <=> (6R)-L-erythro-5,6,7,8-tetrahydrobiopterin + NAD(+) [cytoplasm]. Genes: peg.1220. EC 1.5.1.34
- 5,6,7,8-tetrahydrobiopterin:NADP+ oxidoreductase (rxn01314): (6R)-L-erythro-5,6,7,8-tetrahydrobiopterin + NADP(+) <=> NADPH + H(+) + (6R)-L-erythro-6,7-dihydrobiopterin [cytoplasm]. Genes: peg.1220. EC 1.5.1.34
- 5,10-methylenetetrahydrofolate:NADP+ oxidoreductase (rxn00907): (6R)-5,10-methylene-5,6,7,8-tetrahydrofolate + NADP(+) <=> (6R)-5,10-methenyltetrahydrofolate + NADPH [cytoplasm]. Genes: peg.578. EC 1.5.1.5
- 5,6,7,8-tetrahydrofolate:NADP+ oxidoreductase (rxn00686): (6S)-5,6,7,8-tetrahydrofolate + NADP(+) <=> NADPH + H(+) + 7,8-dihydrofolate [cytoplasm]. Genes: peg.866. EC 1.5.1.3
- dihydrofolate:NADP+ oxidoreductase (rxn01602): NADP(+) + 7,8-dihydrofolate <=> NADPH + H(+) + folate [cytoplasm]. Genes: peg.866. EC 1.5.1.3
